# Lipid metabolism > fatty acid biosynthesis > endoplasmic reticulum-localized fatty acid elongase (FAE) system > fatty acid elongation complex

Organism: Aegilops tauschii
Source: MapMan bin assignment (PLAZA 5.0)

Lipid metabolism > fatty acid biosynthesis > endoplasmic reticulum-localized fatty acid elongase (FAE) system > fatty acid elongation complex > 3-ketoacyl-CoA reductase (KCR) (19):
- AET7Gv20273100
- AET7Gv20550600
- AET7Gv21283000
- AET7Gv20289400
- AET3Gv21008900
- AET5Gv20630600
- AET7Gv20061000
- AET7Gv20273600
- AET6Gv20561200
- AET2Gv21074300
- AET2Gv20772900
- AET7Gv20550400
- AET7Gv20214300
- AET7Gv20247200
- AET4Gv20545300
- AET7Gv20551100
- AET1Gv20437400
- AET7Gv20061500
- AET7Gv20245900

Lipid metabolism > fatty acid biosynthesis > endoplasmic reticulum-localized fatty acid elongase (FAE) system > fatty acid elongation complex > 3-hydroxyacyl-CoA dehydratase (HCD) (2):
- AET3Gv20166600
- AET3Gv20166400

Lipid metabolism > fatty acid biosynthesis > endoplasmic reticulum-localized fatty acid elongase (FAE) system > fatty acid elongation complex > enoyl-CoA reductase (ECR) (1):
AET3Gv20165500

Lipid metabolism > fatty acid biosynthesis > endoplasmic reticulum-localized fatty acid elongase (FAE) system > fatty acid elongation complex > condensing enzyme activities (48):
AET0Gv20031300, AET0Gv20031400, AET1Gv20082300, AET1Gv20089400, AET1Gv20091900, AET1Gv20384400, AET1Gv20887600, AET1Gv20971000, AET2Gv21114500, AET2Gv21114600, AET2Gv21114700, AET3Gv20668400, AET3Gv20999400, AET4Gv20014100, AET4Gv20072300, AET4Gv20323000, AET4Gv20569800, AET4Gv20604900, AET4Gv20681000, AET4Gv20718700, AET5Gv20027100, AET5Gv20032100, AET5Gv20216600, AET5Gv20469800, AET5Gv20716800,
AET5Gv20717100, AET5Gv21172700, AET6Gv20189500, AET6Gv20449600, AET6Gv20736300, AET6Gv20842000, AET6Gv20939100, AET6Gv21004700, AET7Gv20065300, AET7Gv20087000, AET7Gv20214600, AET7Gv20246800, AET7Gv20271200, AET7Gv20271500, AET7Gv20272900, AET7Gv20273500, AET7Gv20520500, AET7Gv20520600, AET7Gv20520700, AET7Gv20520800, AET7Gv20870700, AET7Gv20877100, AET7Gv21287100

Identifier: 5.1.6.1
Parent bin: Lipid metabolism > fatty acid biosynthesis > endoplasmic reticulum-localized fatty acid elongase (FAE) system
Child terms with annotated genes: Lipid metabolism > fatty acid biosynthesis > endoplasmic reticulum-localized fatty acid elongase (FAE) system > fatty acid elongation complex > 3-ketoacyl-CoA reductase (KCR) (19); Lipid metabolism > fatty acid biosynthesis > endoplasmic reticulum-localized fatty acid elongase (FAE) system > fatty acid elongation complex > 3-hydroxyacyl-CoA dehydratase (HCD) (2); Lipid metabolism > fatty acid biosynthesis > endoplasmic reticulum-localized fatty acid elongase (FAE) system > fatty acid elongation complex > enoyl-CoA reductase (ECR) (1); Lipid metabolism > fatty acid biosynthesis > endoplasmic reticulum-localized fatty acid elongase (FAE) system > fatty acid elongation complex > condensing enzyme activities (48)
